TCA cycle in Hydrogenibacillus N12

Genome GCF_019645935.1 (Bacilli); 10 of 16 orthologous groups present.

- GltA, Citrate synthase (COG0372; EC 2.3.3.16): K2M58_RS08960 (WP_066200487.1, 369 aa), K2M58_RS10250 (WP_220677465.1, 372 aa)
- AcnA, Aconitase A (COG1048; EC 4.2.1.3): K2M58_RS09320 (WP_220677333.1, 896 aa)
- Icd, Isocitrate dehydrogenase (COG0538; EC 1.1.1.42): K2M58_RS10245 (WP_220677464.1, 436 aa)
- LeuB, Isocitrate dehydrogenase (COG0473; EC 1.1.1.42): K2M58_RS04730 (WP_066198367.1, 382 aa), K2M58_RS07565 (WP_220677058.1, 369 aa)
- SucD, Succinyl-CoA synthetase, alpha subunit (COG0074; EC 6.2.1.5): K2M58_RS02785 (WP_220678194.1, 299 aa)
- SucC, Succinyl-CoA synthetase, beta subunit (COG0045; EC 6.2.1.5): K2M58_RS02780 (WP_220678193.1, 389 aa)
- SdhA, Succinate dehydrogenase, flavoprotein subunit (COG1053; EC 1.3.5.1): K2M58_RS08680 (WP_220677232.1, 587 aa)
- SdhB/FrdB, Succinate dehydrogenase, Fe-S protein subunit (COG0479; EC 1.3.5.1): K2M58_RS08675 (WP_220677231.1, 248 aa)
- FumC, Fumarase hydratase, class II (COG0114; EC 4.2.1.2): K2M58_RS01990 (WP_220678071.1, 465 aa)
- Mdh, Malate dehydrogenase (COG0039; EC 1.1.1.37): K2M58_RS10240 (WP_220677463.1, 312 aa)
Not found in this genome: AcnB (COG1049), IcdM (COG2838), SucA (COG0567), TtdA (COG1951), FumA (COG1838), AllD (COG2055)
